Pathway: Nicotinate and nicotinamide metabolism - Aphis gossypii (cotton aphid)
KEGG pathway ags00760
Organism: Aphis gossypii (cotton aphid) (Eukaryotes > Animals > Insects > other Insecta)
Projected from a reference pathway through KEGG orthologs, so not all of it need apply to this organism.
Class: Metabolism > Metabolism of cofactors and vitamins

## Reactions
  Nicotinate D-ribonucleotide <=> Deamino-NAD+. ATP + Nicotinate D-ribonucleotide <=> Diphosphate + Deamino-NAD+ (R03005, EC 2.7.7.1, 2.7.7.18). Catalysed by nicotinamide mononucleotide adenylyltransferase: Nmnat (114121379).
  Deamino-NAD+ => NAD+. ATP + Deamino-NAD+ + L-Glutamine + H2O <=> AMP + Diphosphate + NAD+ + L-Glutamate (R00257, EC 6.3.5.1). Catalysed by NAD+ synthase (glutamine-hydrolysing): Nadsyn (114122588).
  Nicotinate D-ribonucleotide <=> Nicotinate. Nicotinate D-ribonucleotide + Diphosphate + ADP + Orthophosphate <=> Nicotinate + 5-Phospho-alpha-D-ribose 1-diphosphate + ATP + H2O + H+ (R01724, EC 6.3.4.21). Catalysed by nicotinate phosphoribosyltransferase: Naprt (114119443).
  Nicotinate D-ribonucleotide => Nicotinate D-ribonucleoside. Nicotinate D-ribonucleotide + H2O <=> Nicotinate D-ribonucleoside + Orthophosphate (R03346, EC 3.1.3.5). Catalysed by 5'-nucleotidase: 114123842, Nt5b (114128315); 5'-nucleotidase: 114121598, 114128613, 114129842, 114129879, 114130448.
  Nicotinate D-ribonucleoside => Nicotinate D-ribonucleotide. Nicotinate D-ribonucleotide + ADP <=> Nicotinate D-ribonucleoside + ATP (R03347, EC 2.7.1.173). Catalysed by nicotinamide/nicotinate riboside kinase: 114125405.
  NAD+ => Nicotinamide. NAD+ + H2O <=> Nicotinamide + ADP-ribose (R00102, EC 3.2.2.6). Catalysed by NAD(+) hydrolase SARM1: 114131196.
  Nicotinamide D-ribonucleotide <=> NAD+. ATP + Nicotinamide D-ribonucleotide <=> Diphosphate + NAD+ (R00137, EC 2.7.7.1, 2.7.7.18). Catalysed by nicotinamide mononucleotide adenylyltransferase: Nmnat.
  NAD+ => NADP+. ATP + NAD+ <=> ADP + NADP+ (R00104, EC 2.7.1.23). Catalysed by NAD+ kinase: Nadk2 (114118937), 114128433.
  NAD+ => Nicotinamide. NAD+ + Histone N6-acetyl-L-lysine + H2O <=> Nicotinamide + Histone-L-lysine + O-Acetyl-ADP-ribose + H+ (R10633, EC 2.3.1.286). Catalysed by NAD-dependent protein deacetylase sirtuin 1: Sirt1 (114128361); NAD-dependent protein deacetylase sirtuin 6: Sirt6 (114125156); NAD-dependent protein deacetylase sirtuin 7: Sirt7 (114124930).
  NAD+ => Nicotinamide. NAD+ + Protein N6-acetyl-L-lysine + H2O <=> Nicotinamide + Protein lysine + O-Acetyl-ADP-ribose + H+ (R10634, EC 2.3.1.286). Catalysed by NAD-dependent protein deacetylase sirtuin 1: Sirt1; NAD-dependent protein deacetylase sirtuin 6: Sirt6; NAD-dependent protein deacetylase sirtuin 7: Sirt7.
  NAD+ <=> NADP+. NADPH + NAD+ + H+ <=> NADP+ + NADH + H+ (R13176, EC 7.1.1.1). Catalysed by proton-translocating NAD(P)+ transhydrogenase: 114124285.
  Nicotinamide D-ribonucleotide => Nicotinamide-beta-riboside. Nicotinamide D-ribonucleotide + H2O <=> Nicotinamide-beta-riboside + Orthophosphate (R02323, EC 3.1.3.5). Catalysed by 5'-nucleotidase: 114123842, Nt5b; 5'-nucleotidase: 114121598, 114128613, 114129842, 114129879, 114130448.
  Nicotinamide-beta-riboside => Nicotinamide D-ribonucleotide. ATP + Nicotinamide-beta-riboside <=> ADP + Nicotinamide D-ribonucleotide (R02324, EC 2.7.1.22). Catalysed by nicotinamide/nicotinate riboside kinase: 114125405.
